Organism: Ostreococcus lucimarinus
Source: MapMan bin assignment (Mercator4 X4, Ensembl Plants 39)

Genes assigned to this bin (2):
- OSTLU_18002 (hypothetical protein)
- OSTLU_19561 (hypothetical protein)

MapMan bin: Protein biosynthesis > aminoacyl-tRNA synthetase activities > proline-tRNA ligase
Identifier: 17.2.17
Parent bin: Protein biosynthesis > aminoacyl-tRNA synthetase activities
